EMBL GEMs Bradyrhizobium lablabi CCBAU 23086: Sulfur metabolism
Organism: Bradyrhizobium lablabi CCBAU 23086
4 reactions and 2 genes.
The model file names no subsystems; reactions are grouped by the subsystem or pathway that their identifiers have in BiGG, VMH, KEGG or MetaCyc, so a group may be only a fragment of its pathway.

- Reduced FMN + O2 + Taurine => Aminoacetaldehyde + FMN + H+ + H2O + Sulfite in the cytosol. FMNH2 dependent monooxygenase, encoded by WP_057862995.1.
- Aminoacetaldehyde + H2O + NAD+ => Glycine + 2 H+ + NADH in the cytosol. Aminoacetaldehyde oxidation, encoded by WP_057859939.1.
- 2 Reduced glutathione + Thiosulfate <=> Oxidized glutathione + Hydrogen sulfide + Sulfite in the cytosol. Thiosulfate Reductase (EC 2.8.1.3), no gene assigned.
- 3 H2O + 3 NADP+ + Methanethiol <=> 4 H+ + Methanesulfonate + 3 NADPH in the cytosol. Metanesulfonate reductase  NADPH2 (EC 1.8.2.2), no gene assigned.